L-threonine biosynthesis in Sphingomonas adhaesiva

Class: Amino-acid biosynthesis. Proteins placed by automatic annotation (unreviewed entries).

Sub-pathway: L-threonine from L-aspartate
Step 1 of 5: aspartate kinase (EC 2.7.2.4). Genes: COA07_11420 (A0A2A4I6W4)
  L-aspartate + ATP = 4-phospho-L-aspartate + ADP [RHEA:23776]
Step 2 of 5: aspartate-semialdehyde dehydrogenase (EC 1.2.1.11). Genes: asd (COA07_02965, A0A2A4IBN2)
  L-aspartate 4-semialdehyde + phosphate + NADP(+) = 4-phospho-L-aspartate + NADPH + H(+) [RHEA:24284]
Step 4 of 5: homoserine kinase (EC 2.7.1.39). Genes: thrB (COA07_06840, A0A2A4IAP3)
  L-homoserine + ATP = O-phospho-L-homoserine + ADP + H(+) [RHEA:13985]
Step 5 of 5: threonine synthase (EC 4.2.3.1). Genes: COA07_07505 (A0A2A4I719)
  O-phospho-L-homoserine + H2O = L-threonine + phosphate [RHEA:10840]

Not placed at a step:
Other members. Genes: COA07_10205 (A0A2A4I8P4)
